MapMan bin: Protein homeostasis > ubiquitin-proteasome system > 26S proteasome > 19S regulatory particle > non-ATPase components > regulatory component RPN6
Species: Schrenkiella parvula
Database: MapMan bin assignment (PLAZA 5.0)
Identifier: 19.2.5.2.2.5
Parent bin: Protein homeostasis > ubiquitin-proteasome system > 26S proteasome > 19S regulatory particle > non-ATPase components

Genes assigned to this bin (1):
- Sp1g25080
